# Cyanoamino acid metabolism - Xanthomonas euvesicatoria pv. citrumelo F1
KEGG pathway xax00460
Organism: Xanthomonas euvesicatoria pv. citrumelo F1 (Prokaryotes > Bacteria > other Gammaproteobacteria > Xanthomonas)
Projected from a reference pathway through KEGG orthologs, so not all of it need apply to this organism.
Class: Metabolism > Metabolism of other amino acids

Reactions:
* L-Asparagine => L-Aspartate. L-Asparagine + H2O <=> L-Aspartate + Ammonia (R00485, EC 3.5.1.1). Catalysed by L-asparaginase: aspG (XACM_0911); L-asparaginase / beta-aspartyl-peptidase: XACM_0234.
* 3-Cyano-L-alanine => gamma-Glutamyl-beta-cyanoalanine. 3-Cyano-L-alanine + L-Glutamate <=> gamma-Glutamyl-beta-cyanoalanine + H2O (R03970, EC 2.3.2.2). Catalysed by gamma-glutamyltranspeptidase / glutathione hydrolase: ggt2 (XACM_2503), XACM_3341.
* 3-Aminopropiononitrile => gamma-Glutamyl-beta-aminopropiononitrile. 3-Aminopropiononitrile + L-Glutamate <=> gamma-Glutamyl-beta-aminopropiononitrile + H2O (R03971, EC 2.3.2.2). Catalysed by gamma-glutamyltranspeptidase / glutathione hydrolase: ggt2, XACM_3341.
* Dhurrin => (S)-4-Hydroxymandelonitrile. Dhurrin + H2O <=> (S)-4-Hydroxymandelonitrile + beta-D-Glucose (R10035, EC 3.2.1.21). Catalysed by beta-glucosidase: bglS (XACM_1437), celD (XACM_1816), XACM_2997, bglX (XACM_3763), XACM_4105.
* Glycine <=> L-Serine. 5,10-Methylenetetrahydrofolate + Glycine + H2O <=> Tetrahydrofolate + L-Serine (R00945, EC 2.1.2.1). Catalysed by glycine hydroxymethyltransferase: glyA (XACM_0738).
* Prunasin => Mandelonitrile. Prunasin + H2O <=> Mandelonitrile + D-Glucose (R02558, EC 3.2.1.21). Catalysed by beta-glucosidase: bglS, celD, XACM_2997, bglX, XACM_4105.
* Amygdalin => Prunasin. Prunasin + D-Glucose <=> Amygdalin + H2O (R02985, EC 3.2.1.21). Catalysed by beta-glucosidase: bglS, celD, XACM_2997, bglX, XACM_4105.
* Lotaustralin => (2R)-2-Hydroxy-2-methylbutanenitrile. Lotaustralin + H2O <=> (2R)-2-Hydroxy-2-methylbutanenitrile + beta-D-Glucose (R10039, EC 3.2.1.21). Catalysed by beta-glucosidase: bglS, celD, XACM_2997, bglX, XACM_4105.
* Linamarin => Acetone cyanohydrin. Linamarin + H2O <=> Acetone cyanohydrin + beta-D-Glucose (R10040, EC 3.2.1.21). Catalysed by beta-glucosidase: bglS, celD, XACM_2997, bglX, XACM_4105.
